# Lysine degradation - Aurantimicrobium sp. MWH-Uga1
KEGG pathway auw00310
Organism: Aurantimicrobium sp. MWH-Uga1 (Prokaryotes > Bacteria > Actinomycetota > Aurantimicrobium)
Derived from the reference map by orthology, which does not show that the pathway is active here.
Class: Metabolism > Amino acid metabolism

Reactions:
  5-Aminopentanoate <=> 5-Oxopentanoate. 5-Aminopentanoate + 2-Oxoglutarate <=> 5-Oxopentanoate + L-Glutamate (R02274, EC 2.6.1.48). Catalysed by 4-aminobutyrate aminotransferase / (S)-3-amino-2-methylpropionate transaminase / 5-aminovalerate transaminase: davT_1 (AURUGA1_00526).
  5-Oxopentanoate <=> Glutarate. 5-Oxopentanoate + NAD+ + H2O <=> Glutarate + NADH + H+ (R02401, EC 1.2.1.20). Catalysed by succinate-semialdehyde dehydrogenase / glutarate-semialdehyde dehydrogenase: gabD1 (AURUGA1_00604), gabD_1 (AURUGA1_01325), gabD_2 (AURUGA1_01423).
  Glutaryl-CoA => Crotonoyl-CoA. Glutaryl-CoA + Electron-transferring flavoprotein <=> Crotonoyl-CoA + Reduced electron-transferring flavoprotein + CO2 (R02488, EC 1.3.8.6). Catalysed by glutaryl-CoA dehydrogenase: acdA (AURUGA1_00516).
  Enzyme N6-(dihydrolipoyl)lysine => Enzyme N6-(lipoyl)lysine. Enzyme N6-(dihydrolipoyl)lysine + NAD+ <=> Enzyme N6-(lipoyl)lysine + NADH + H+ (R07618, EC 1.8.1.4). Catalysed by dihydrolipoyl dehydrogenase: pdhD (AURUGA1_00918).
  4-Trimethylammoniobutanal => 4-Trimethylammoniobutanoate. 4-Trimethylammoniobutanal + NAD+ + H2O <=> 4-Trimethylammoniobutanoate + NADH + H+ (R03283, EC 1.2.1.3). Catalysed by aldehyde dehydrogenase (NAD+): geoB (AURUGA1_00410), alkH (AURUGA1_00544), aldA (AURUGA1_01365).
